L-isoleucine biosynthesis in Planococcus lenghuensis

Class: Amino-acid biosynthesis. Proteins placed by automatic annotation (unreviewed entries).

Sub-pathway: 2-oxobutanoate from L-threonine
Step 1 of 1: threonine ammonia-lyase (EC 4.3.1.19). Genes: ilvA (B0X71_14425, A0A1Q2L2R7)
  L-threonine = 2-oxobutanoate + NH4(+) [RHEA:22108]

Sub-pathway: L-isoleucine from 2-oxobutanoate
Step 1 of 4: acetolactate synthase (EC 2.2.1.6). Genes: B0X71_00580 (A0A1Q2KUG6), B0X71_00575 (A0A1Q2L3C0)
  2 pyruvate + H(+) = (2S)-2-acetolactate + CO2 [RHEA:25249]
Step 2 of 4: ketol-acid reductoisomerase (NADP(+)) (EC 1.1.1.86); ketol-acid reductoisomerase [NAD(P)(+)] (EC 1.1.1.383). Genes: ilvC (B0X71_00585, A0A1Q2KU76)
  (2R)-2,3-dihydroxy-3-methylbutanoate + NADP(+) = (2S)-2-acetolactate + NADPH + H(+) [RHEA:22068]
  (2R,3R)-2,3-dihydroxy-3-methylpentanoate + NADP(+) = (S)-2-ethyl-2-hydroxy-3-oxobutanoate + NADPH + H(+) [RHEA:13493]
Step 3 of 4: dihydroxy-acid dehydratase (EC 4.2.1.9). Genes: ilvD (B0X71_04295, A0A1Q2KW34)
  (2R,3R)-2,3-dihydroxy-3-methylpentanoate = (S)-3-methyl-2-oxopentanoate + H2O [RHEA:27694]
  (2R)-2,3-dihydroxy-3-methylbutanoate = 3-methyl-2-oxobutanoate + H2O [RHEA:24809]
Step 4 of 4: branched-chain-amino-acid transaminase (EC 2.6.1.42). Genes: ilvE (B0X71_00570, A0A1Q2KUD3)
  L-leucine + 2-oxoglutarate = 4-methyl-2-oxopentanoate + L-glutamate [RHEA:18321]
  L-isoleucine + 2-oxoglutarate = (S)-3-methyl-2-oxopentanoate + L-glutamate [RHEA:24801]
  L-valine + 2-oxoglutarate = 3-methyl-2-oxobutanoate + L-glutamate [RHEA:24813]
Step 4 of 4: branched-chain-amino-acid transaminase (EC 2.6.1.42). Genes: B0X71_18245 (A0A1Q2L348)
  L-leucine + 2-oxoglutarate = 4-methyl-2-oxopentanoate + L-glutamate [RHEA:18321]
  L-valine + 2-oxoglutarate = 3-methyl-2-oxobutanoate + L-glutamate [RHEA:24813]
  L-isoleucine + 2-oxoglutarate = (S)-3-methyl-2-oxopentanoate + L-glutamate [RHEA:24801]
Step 4 of 4: branched-chain-amino-acid transaminase (EC 2.6.1.42). Genes: ilvE (B0X71_18420, A0A1Q2L371)
  L-isoleucine + 2-oxoglutarate = (S)-3-methyl-2-oxopentanoate + L-glutamate [RHEA:24801]
  L-valine + 2-oxoglutarate = 3-methyl-2-oxobutanoate + L-glutamate [RHEA:24813]
  L-leucine + 2-oxoglutarate = 4-methyl-2-oxopentanoate + L-glutamate [RHEA:18321]
